L-valine biosynthesis in Lachancea meyersii CBS 8951

Class: Amino-acid biosynthesis. Proteins placed by automatic annotation (unreviewed entries).

Sub-pathway: L-valine from pyruvate
Step 1 of 4: acetolactate synthase (EC 2.2.1.6). Genes: LAME_0A04522G (A0A1G4IPH8)
  2 pyruvate + H(+) = (2S)-2-acetolactate + CO2 [RHEA:25249]
Step 2 of 4: ketol-acid reductoisomerase (NADP(+)) (EC 1.1.1.86); ketol-acid reductoisomerase [NAD(P)(+)] (EC 1.1.1.383). Genes: LAME_0B02564G (A0A1G4ITN3)
  (2R)-2,3-dihydroxy-3-methylbutanoate + NADP(+) = (2S)-2-acetolactate + NADPH + H(+) [RHEA:22068]
  (2R,3R)-2,3-dihydroxy-3-methylpentanoate + NADP(+) = (S)-2-ethyl-2-hydroxy-3-oxobutanoate + NADPH + H(+) [RHEA:13493]
Step 3 of 4: dihydroxy-acid dehydratase (EC 4.2.1.9). Genes: LAME_0C01288G (A0A1G4IZL5)
  (2R)-2,3-dihydroxy-3-methylbutanoate = 3-methyl-2-oxobutanoate + H2O [RHEA:24809]
  (2R,3R)-2,3-dihydroxy-3-methylpentanoate = (S)-3-methyl-2-oxopentanoate + H2O [RHEA:27694]

Not placed at a step:
Other members. Genes: LAME_0E10154G (A0A1G4JJV2)
